Organism: Bos indicus x Bos taurus. Proteins placed by automatic annotation (unreviewed entries).

Member: NAD(P)H oxidase (H2O2-forming) (EC 1.6.3.1). Genes: ENSBIXG00000003416.1 (A0A4W2CN49), ENSBIXG00000019287.1 (A0A4W2CN83)
  NADPH + O2 + H(+) = H2O2 + NADP(+) [RHEA:11260]
  NADH + O2 + H(+) = H2O2 + NAD(+) [RHEA:11264]
Member: iodide peroxidase (EC 1.11.1.8). Genes: ENSBIXG00000023338.1 (A0A4W2DLN4)
  [thyroglobulin]-3-iodo-L-tyrosine + iodide + H2O2 + H(+) = [thyroglobulin]-3,5-diiodo-L-tyrosine + 2 H2O [RHEA:48960]
  2 iodide + H2O2 + 2 H(+) = diiodine + 2 H2O [RHEA:23336]
  2 [thyroglobulin]-3,5-diiodo-L-tyrosine + H2O2 = [thyroglobulin]-L-thyroxine + [thyroglobulin]-dehydroalanine + 2 H2O [RHEA:48964]
  [thyroglobulin]-3-iodo-L-tyrosine + [thyroglobulin]-3,5-diiodo-L-tyrosine + H2O2 = [thyroglobulin]-3,3',5-triiodo-L-thyronine + [thyroglobulin]-dehydroalanine + 2 H2O [RHEA:48968]
  [thyroglobulin]-L-tyrosine + iodide + H2O2 + H(+) = [thyroglobulin]-3-iodo-L-tyrosine + 2 H2O [RHEA:48956]
Member: iodide peroxidase (EC 1.11.1.8). Genes: ENSBIXG00000023338.1 (A0A4W2D6B9)
  [thyroglobulin]-3-iodo-L-tyrosine + iodide + H2O2 + H(+) = [thyroglobulin]-3,5-diiodo-L-tyrosine + 2 H2O [RHEA:48960]
  [thyroglobulin]-L-tyrosine + iodide + H2O2 + H(+) = [thyroglobulin]-3-iodo-L-tyrosine + 2 H2O [RHEA:48956]
  2 [thyroglobulin]-3,5-diiodo-L-tyrosine + H2O2 = [thyroglobulin]-L-thyroxine + [thyroglobulin]-dehydroalanine + 2 H2O [RHEA:48964]
  [thyroglobulin]-3-iodo-L-tyrosine + [thyroglobulin]-3,5-diiodo-L-tyrosine + H2O2 = [thyroglobulin]-3,3',5-triiodo-L-thyronine + [thyroglobulin]-dehydroalanine + 2 H2O [RHEA:48968]
  2 iodide + H2O2 + 2 H(+) = diiodine + 2 H2O [RHEA:23336]

Pathway: thyroid hormone biosynthesis (hormone biosynthesis) in Bos indicus x Bos taurus.
